# Carbapenem biosynthesis - Bacillus spizizenii T30
KEGG pathway bit00332
Organism: Bacillus spizizenii T30 (Prokaryotes > Bacteria > Bacilli > Bacillus)
The steps and any description are KEGG's general ones. This genome's genes are matched to them by orthology.
Class: Metabolism > Biosynthesis of other secondary metabolites

Carbapenems are broad-spectrum beta-lactam antibiotics, which are often considered as the antibiotics of last resort. A naturally occurring carbapenem, thienamycin, was first discovered in Streptomyces cattleya. This diagram shows how a simple carbapenem, carbapenem-3-carboxylate, is synthesized from malonyl-CoA and pyrroline-5-carboxylate. For structurally complex carbapenems, such as thienamycin, olivanic acid, epi-thienamycin and carbapenems of the OA-6129 group, uncertainty remains about the mechanism and timing for the inversion of the C-5 carbapenam bridgehead, the desaturation of the C-2/C-3 bond and the attachment of the C-2 and C-6 side chains.

Reactions:
- L-Glutamate => L-Glutamyl 5-phosphate. ATP + L-Glutamate <=> ADP + L-Glutamyl 5-phosphate (R00239, EC 2.7.2.11). Catalysed by glutamate 5-kinase: BIS30_17335, BIS30_20385.
- L-Glutamyl 5-phosphate => L-Glutamate 5-semialdehyde. L-Glutamate 5-semialdehyde + Orthophosphate + NADP+ <=> L-Glutamyl 5-phosphate + NADPH + H+ (R03313, EC 1.2.1.41). Catalysed by glutamate-5-semialdehyde dehydrogenase: proA (BIS30_17340).

Compounds on the reference map, across all species:
CoA; L-Glutamate; Malonyl-CoA; L-Cysteine; L-Proline; Pantetheine; Pantetheine 4'-phosphate; L-Glutamate 5-semialdehyde; L-Glutamyl 5-phosphate; (S)-1-Pyrroline-5-carboxylate; Thienamycin; (5R)-Carbapen-2-em-3-carboxylate; Epithienamycin E; (2S,5S)-trans-Carboxymethylproline; (3S,5S)-Carbapenam-3-carboxylic acid; 8-Dehydroxythienamycin; Northienamycin; OA-6129 B1; OA-6129 B2; N-Acetylthienamycin; Epithienamycin F; OA-6129 A; OA-6129 C; MM 4550; Deacetylepithienamycin F; C20817; C20818; C20819; 2,3-Dihydrothienamycin; C20821; C20822; C20823

Related pathways:
- Arginine and proline metabolism
